Organism: Neolecta irregularis DAH-3. Proteins placed by automatic annotation (unreviewed entries).

Sub-pathway: CTP from UDP
Step 2 of 2: CTP synthase (glutamine hydrolyzing) (EC 6.3.4.2). Genes: NEOLI_002735 (A0A1U7LMU8)
  UTP + L-glutamine + ATP + H2O = CTP + L-glutamate + ADP + phosphate + 2 H(+) [RHEA:26426]

Pathway: CTP biosynthesis via de novo pathway (pyrimidine metabolism) in Neolecta irregularis DAH-3.
